Organism: Sphingorhabdus rigui. Proteins placed by automatic annotation (unreviewed entries).

Sub-pathway: L-threonine from L-aspartate
Step 1 of 5: aspartate kinase (EC 2.7.2.4). Genes: GGR91_001682 (A0A840B4G9)
  L-aspartate + ATP = 4-phospho-L-aspartate + ADP [RHEA:23776]
Step 2 of 5: aspartate-semialdehyde dehydrogenase (EC 1.2.1.11). Genes: asd (GGR91_001168, A0A840B146)
  L-aspartate 4-semialdehyde + phosphate + NADP(+) = 4-phospho-L-aspartate + NADPH + H(+) [RHEA:24284]
Step 4 of 5: homoserine kinase (EC 2.7.1.39). Genes: thrB (GGR91_001361, A0A840AXK8)
  L-homoserine + ATP = O-phospho-L-homoserine + ADP + H(+) [RHEA:13985]
Step 5 of 5: threonine synthase (EC 4.2.3.1). Genes: GGR91_002147 (A0A840B1P4)
  O-phospho-L-homoserine + H2O = L-threonine + phosphate [RHEA:10840]

Not placed at a step:
Other members. Genes: GGR91_000011 (A0A840AU12)

Pathway: L-threonine biosynthesis (amino-acid biosynthesis) in Sphingorhabdus rigui.
